A KEGG organism pathway
Organism: Providencia rettgeri (Prokaryotes > Bacteria > Enterobacteria > Providencia)
Genes are placed on KEGG's reference pathway by orthology. The organism may not use every step.

Reactions
- sn-Glycerol 3-phosphate => 1-Acyl-sn-glycerol 3-phosphate. sn-Glycerol 3-phosphate + Acyl-CoA <=> 1-Acyl-sn-glycerol 3-phosphate + CoA (R00851, EC 2.3.1.15). Catalysed by glycerol-3-phosphate O-acyltransferase: plsB (RB151_004460).
- 1-Acyl-sn-glycerol 3-phosphate => Phosphatidate. Phosphatidate + CoA <=> 1-Acyl-sn-glycerol 3-phosphate + Acyl-CoA (R02241, EC 2.3.1.51). Catalysed by 1-acyl-sn-glycerol-3-phosphate acyltransferase: plsC (RB151_036050).
- Glycerol => sn-Glycerol 3-phosphate. ATP + Glycerol <=> ADP + sn-Glycerol 3-phosphate (R00847, EC 2.7.1.30). Catalysed by glycerol kinase: glpK_1 (RB151_033730), glpK_2 (RB151_043340).
- Acyl phosphate + sn-Glycerol 3-phosphate => 1-Acyl-sn-glycerol 3-phosphate. Acyl phosphate + sn-Glycerol 3-phosphate <=> 1-Acyl-sn-glycerol 3-phosphate + Orthophosphate (R12241, EC 2.3.1.275). Catalysed by acyl phosphate:glycerol-3-phosphate acyltransferase: plsY (RB151_036230).
- 1,2-Diacyl-sn-glycerol => Phosphatidate. ATP + 1,2-Diacyl-sn-glycerol <=> ADP + Phosphatidate (R02240, EC 2.7.1.107). Catalysed by diacylglycerol kinase (ATP): dgkA (RB151_004470).
- Glycerone => Glycerone phosphate. Phosphoenolpyruvate + Glycerone <=> Pyruvate + Glycerone phosphate (R01012, EC 2.7.1.121). Catalysed by phosphoenolpyruvate---glycerone phosphotransferase subunit DhaK: dhaK (RB151_018760); phosphoenolpyruvate---glycerone phosphotransferase subunit DhaL: dhaL (RB151_018770).
- D-Glycerate => 2-Phospho-D-glycerate. D-Glycerate + ATP <=> 2-Phospho-D-glycerate + ADP (R08572, EC 2.7.1.165). Catalysed by glycerate 2-kinase: glxK (RB151_039720).
- Acyl-[acyl-carrier protein] => Acyl phosphate. Acyl-[acyl-carrier protein] + Orthophosphate <=> Acyl phosphate + Acyl-carrier protein (R12240, EC 2.3.1.274). Catalysed by phosphate acyltransferase: plsX (RB151_025600).

Compounds on the reference map, across all species
UDP-glucose; Acyl-CoA; sn-Glycerol 3-phosphate; D-Glucose 1-phosphate; Glycerone phosphate; Glycerol; Fatty acid; Acyl-[acyl-carrier protein]; Glycerone; 3-Phospho-D-glycerate; D-Glycerate; Phosphatidate; Triacylglycerol; D-Glyceraldehyde; 2-Phospho-D-glycerate; 1,2-Diacyl-sn-glycerol; 1-Acyl-sn-glycerol 3-phosphate; 3-Hydroxypropanal; 1-Acylglycerol; Acyl phosphate; Propane-1,3-diol; 1,2-Diacyl-3-beta-D-galactosyl-sn-glycerol; 3-D-Glucosyl-1,2-diacylglycerol; 2-Acyl-3-O-(beta-D-galactosyl)-sn-glycerol; 1,2-Diacyl-3-[3-(alpha-D-N-acetylneuraminyl)-beta-D-galactosyl]-sn-glycerol; 3-beta-D-Galactosyl-sn-glycerol; Digalactosyl-diacylglycerol; Acyl1-monogalactosyl-diacylglycerol; Diglucosyldiacylglycerol; Glycerophosphoglycoglycerolipid; Lipoteichoic acid; 1,2-Diacyl-3-alpha-D-glucosyl-sn-glycerol; alpha-Kojibiosyldiacylglycerol; UDP-6-sulfoquinovose; Sulfoquinovosyldiacylglycerol; Glycerophosphoglycoglycerolipid; Lipoteichoic acid; 1,2-Diacyl-3-O-[beta-D-galactosyl-(1->6)-beta-D-galactosyl]-sn-glycerol

Name of this pathway: Glycerolipid metabolism - Providencia rettgeri
KEGG pathway prg00561
Class: Metabolism > Lipid metabolism

Related pathways
- Glycolysis / Gluconeogenesis; Fatty acid degradation; Glycerophospholipid metabolism
